Organism: Allomicrovenator marinus. Proteins placed by automatic annotation (unreviewed entries).

Sub-pathway: L-kynurenine from L-tryptophan
Step 1 of 2: tryptophan 2,3-dioxygenase (EC 1.13.11.11). Genes: kynA (FRD01_15435, A0A5B8XYM5)
  L-tryptophan + O2 = N-formyl-L-kynurenine [RHEA:24536]

Pathway: L-tryptophan degradation via kynurenine pathway (amino-acid degradation) in Allomicrovenator marinus.
